Methane metabolism - Mycoplasma haemofelis Langford 1
KEGG pathway mha00680
Organism: Mycoplasma haemofelis Langford 1 (Prokaryotes > Bacteria > Mycoplasmatota > Mycoplasma)
The steps and any description are KEGG's general ones. This genome's genes are matched to them by orthology.
Only part of this genome's gene assignments is listed here.
Class: Metabolism > Energy metabolism

Methane is metabolized principally by methanotrophs and methanogens in the global carbon cycle. Methanotrophs consume methane as the only source of carbon, while methanogens produce methane as a metabolic byproduct. Methylotrophs, which are microorganisms that can obtain energy for growth by oxidizing one-carbon compounds, such as methanol and methane, are situated between methanotrophs and methanogens. Methanogens can obtain energy for growth by converting a limited number of substrates to methane under anaerobic conditions. Three types of methanogenic pathways are known: CO2 to methane, methanol to methane, and acetate to methane. Methanogens use 2-mercaptoethanesulfonate (CoM; coenzyme M) as the terminal methyl carrier in methanogenesis and have four enzymes for CoM biosynthesis. Coenzyme B-Coenzyme M heterodisulfide reductase (Hdr), requiring for the final reaction steps of methanogenic pathway, is divided into two types: cytoplasmic HdrABC in most methanogens and membrane-bound HdrED in Methanosarcina species. In methanotrophs and methyltrophs methane is oxidized to form formaldehyde, which is at the diverging point for further oxidation to CO2 for energy source and assimilation for biosynthesis. There are three pathways that convert formaldehyde to C2 or C3 compounds: serine pathway, ribulose monophosphate pathway, and xylulose monophosphate pathway. The first two pathways are found in prokaryotes and the third is found in yeast. As a special case of methylotrophs, various amines can be used as carbon sources in trimethylamine metabolism.

Formaldehyde assimilation, ribulose monophosphate pathway (module M00345, partly present)
(1) D-Ribulose 5-phosphate + Formaldehyde => D-arabino-Hex-3-ulose 6-phosphate. Reaction R05338.
(2) D-arabino-Hex-3-ulose 6-phosphate => D-Fructose 6-phosphate. Reaction R05339.
(3) D-Fructose 6-phosphate => D-Fructose 1,6-bisphosphate. ATP + D-Fructose 6-phosphate <=> ADP + D-Fructose 1,6-bisphosphate (R00756, EC 2.7.1.11). Catalysed by 6-phosphofructokinase 1: pfkA (HF1_14730).
(4) D-Fructose 1,6-bisphosphate <=> D-Glyceraldehyde 3-phosphate. D-Fructose 1,6-bisphosphate <=> Glycerone phosphate + D-Glyceraldehyde 3-phosphate (R01068, EC 4.1.2.13). Catalysed by fructose-bisphosphate aldolase, class II: fba (HF1_00450).

Further reactions
- Glycine => L-Serine. 5,10-Methylenetetrahydrofolate + Glycine + H2O <=> Tetrahydrofolate + L-Serine (R00945, EC 2.1.2.1). Catalysed by glycine hydroxymethyltransferase: glyA (HF1_00920).
- 2-Phospho-D-glycerate <=> Phosphoenolpyruvate. 2-Phospho-D-glycerate <=> Phosphoenolpyruvate + H2O (R00658, EC 4.2.1.11). Catalysed by enolase 1/2/3: eno (HF1_14740).
- L-Serine => 5,10-Methylenetetrahydromethanopterin. L-Serine + 5,6,7,8-Tetrahydromethanopterin <=> 5,10-Methylenetetrahydromethanopterin + Glycine + H2O (R09099, EC 2.1.2.1). Catalysed by glycine hydroxymethyltransferase: glyA.
- 2-Phospho-D-glycerate <=> 3-Phospho-D-glycerate (R01518, EC 5.4.2.12). Catalysed by 2,3-bisphosphoglycerate-independent phosphoglycerate mutase: gpmI (HF1_15210).
